Pathway: Cationic antimicrobial peptide (CAMP) resistance - Pseudomonas serboccidentalis
KEGG pathway plis01503
Organism: Pseudomonas serboccidentalis (Prokaryotes > Bacteria > other Gammaproteobacteria > Pseudomonas)
Derived from the reference map by orthology, which does not show that the pathway is active here.
Only part of this genome's gene assignments is listed here.
Class: Human Diseases > Drug resistance: antimicrobial

## Interactions and regulation (reference wiring, genes placed by orthology)
Key: -> activation, -| inhibition, => induced expression, =| repressed expression, --- binding, -+- dissociation, ..> indirect effect, -/- lost interaction, ... state change.
Polymyxin B (INN)/Colistin (INN) -> NN484_23645 [parS]
NN484_23645 [parS] -> NN484_23640 [parR]
NN484_23640 [parR] => arnB; arnC; arnD; arnT; arnE
NN484_15485 [acrB]/NN484_25650 [acrB] --- NN484_14730 [tolC]
lpxA -> KDO2-lipid A

## Genes
lpxA (NN484_02140): UDP-N-acetylglucosamine acyltransferase [K00677; EC 2.3.1.129]
arnT (NN484_21915): 4-amino-4-deoxy-L-arabinose transferase [K07264; EC 2.4.2.43]
arnT (NN484_21965): 4-amino-4-deoxy-L-arabinose transferase [K07264; EC 2.4.2.43]
arnB (NN484_21945): UDP-4-amino-4-deoxy-L-arabinose-oxoglutarate aminotransferase [K07806; EC 2.6.1.87]
arnC (NN484_21950): undecaprenyl-phosphate 4-deoxy-4-formamido-L-arabinose transferase [K10012; EC 2.4.2.53]
NN484_14730: TolC family outer membrane protein [K12340]
arnE (NN484_21970): undecaprenyl phosphate-alpha-L-ara4N flippase subunit ArnE [K12962]
arnD (NN484_21960): undecaprenyl phosphate-alpha-L-ara4FN deformylase [K13014; EC 3.5.1.-]
mprF (NN484_02540): phosphatidylglycerol lysyltransferase [K14205; EC 2.3.2.3]
NN484_23645: ATP-binding protein [K18072; EC 2.7.13.3]
NN484_23640: response regulator [K18073]
NN484_15485: multidrug efflux RND transporter permease subunit [K18138]
NN484_25650: multidrug efflux RND transporter permease subunit [K18138]
